Organism: Sus scrofa

Ligands in cell-cell communication lists:
1. DHH: listed by ConnectomeDB2025; inferred from the human pair; PMID 33028094
2. SHH: listed by ConnectomeDB2025; inferred from the human pair; PMID 25535338

Receptor: GAS1